Beta-ketoadipate pathway in Pseudomonas tritici

Class: Aromatic compound metabolism. Proteins placed by automatic annotation (unreviewed entries).

Sub-pathway: 5-oxo-4,5-dihydro-2-furylacetate from catechol
Step 1 of 3: catechol 1,2-dioxygenase (EC 1.13.11.1). Genes: catA (HU722_0024720, A0A8H9Z234)
  catechol + O2 = cis,cis-muconate + 2 H(+) [RHEA:23852]
Step 3 of 3: muconolactone Delta-isomerase (EC 5.3.3.4). Genes: catC (HU722_0024725, A0A8H9Z2Q1)
  (S)-muconolactone = (4,5-dihydro-5-oxofuran-2-yl)-acetate [RHEA:12348]

Sub-pathway: acetyl-CoA and succinyl-CoA from 3-oxoadipate
Step 1 of 2: 3-oxoadipate CoA-transferase (EC 2.8.3.6). Genes: HU722_0011180 (A0A8H9YU53), HU722_0011175 (A0A8H9YUR6), HU722_0007900 (A0A8H9Z174), HU722_0007895 (A0A8I0D2F8)
  3-oxoadipate + succinyl-CoA = 3-oxoadipyl-CoA + succinate [RHEA:12048]
